Protein biosynthesis > organelle machinery > mitochondrial ribosome > small ribosomal subunit proteome > component mtRPS18
Arabidopsis thaliana, MapMan bin assignment (PLAZA 5.0)

Identifier: 17.7.1.2.16
Parent bin: Protein biosynthesis > organelle machinery > mitochondrial ribosome > small ribosomal subunit proteome

Genes assigned to this bin (1):
- AT1G07210 (Ribosomal protein S18)
